Polypeptide chain elongation in Caballeronia pedi

Class: Protein biosynthesis. Proteins placed by automatic annotation (unreviewed entries).

Other members. Genes: efp (AWB80_06797, A0A158DFL2)
